Urea cycle in Vallitalea guaymasensis L81
Subsystem of AGORA2 Vallitalea guaymasensis L81, a genome-scale metabolic model of Vallitalea guaymasensis L81, version 2.01. It holds 7 reactions and 8 genes.

- Acetyl-CoA + L-glutamate → N-acetyl-L-glutamate(2-) + CoA + H+ in the cytosol. N-acetylglutamate synthase (EC 2.3.1.1), encoded by VguL81_RS01585. MetaNetX MNXR30582.
- N(2)-acetyl-L-ornithine + H2O ⇌ Acetate + Ornithine in the cytosol. Acetylornithine deacetylase, reversible (EC 3.5.1.14, 3.5.1.16), encoded by VguL81_RS21160. MetaNetX MNXR30607.
- Carbamoyl phosphate + Ornithine ⇌ L-citrulline + H+ + phosphate in the cytosol. ornithine carbamoyltransferase (EC 2.1.3.3), encoded by VguL81_RS01970 or VguL81_RS21165 or VguL81_RS07675. MetaNetX MNXR51003.
- 2-acetamido-5-oxopentanoate + NADP+ + phosphate ⇌ N-acetyl-L-gamma-glutamyl phosphate(3-) + H+ + NADPH in the cytosol. N-acetyl-g-glutamyl-phosphate reductase (EC 1.2.1.38), encoded by VguL81_RS01590. MetaNetX MNXR571.
- L-arginine + H2O → Ornithine + Urea in the cytosol. Arginase (EC 3.5.3.1), encoded by VguL81_RS06170. Rhea 20572; KEGG R00551; MetaNetX MNXR95945.
- L-Glutamate 5-semialdehyde → 1-Pyrroline-5-carboxylate + H2O + H+ in the cytosol. L-Glutamate 5-Semialdehyde Dehydratase (Spontaneous), no gene assigned. Rhea 28237; KEGG R03314; MetaNetX MNXR99897.
- S-Adenosylmethioninamine + Putrescine → 5-Methylthioadenosine + H+ + Spermidine in the cytosol. Spermidine Synthase (EC 2.5.1.16), encoded by VguL81_RS02575. KEGG R01920; MetaNetX MNXR95860.

Genes: VguL81_RS01585, VguL81_RS21160, VguL81_RS01590, VguL81_RS06170, VguL81_RS01970, VguL81_RS21165, VguL81_RS07675, VguL81_RS02575